DNA replication in Clostridium chromiireducens

Class: Genetic information processing. Proteins placed by automatic annotation (unreviewed entries).

Member: ribonucleoside-diphosphate reductase (EC 1.17.4.1). Genes: nrdA (CLCHR_00710, A0A1V4J1L2), nrdB (CLCHR_00720, A0A1V4J246)
  a 2'-deoxyribonucleoside 5'-diphosphate + [thioredoxin]-disulfide + H2O = a ribonucleoside 5'-diphosphate + [thioredoxin]-dithiol [RHEA:23252]
